Pathway: Vitamin digestion and absorption - Parus major (Great Tit)
KEGG pathway pmaj04977
Organism: Parus major (Great Tit) (Eukaryotes > Animals > Birds > Passeriformes)
Projected from a reference pathway through KEGG orthologs, so not all of it need apply to this organism.
Class: Organismal Systems > Digestive system

## Interactions and regulation (reference wiring, genes placed by orthology)
  Key: -> activation, -| inhibition, => induced expression, =| repressed expression, --- binding, -+- dissociation, ..> indirect effect, -/- lost interaction, ... state change.
  CUBN --- AMN
  Cyanocobalamin/Methylcobalamin/Cobamide coenzyme --- the complex of 107206175 [CBLIF] + CUBN
  107206175 [CBLIF] --- Cyanocobalamin/Methylcobalamin/Cobamide coenzyme
  107206175 [CBLIF] -+- Cyanocobalamin/Methylcobalamin/Cobamide coenzyme
  Cyanocobalamin/Methylcobalamin/Cobamide coenzyme --- MMACHC
  TCN2 --- Cyanocobalamin/Methylcobalamin/Cobamide coenzyme
  Retinol --- RBP2

## Genes
  107206175: cobalamin binding intrinsic factor-like isoform X1 [K14615]
  CUBN (107200165): cubilin [K14616]
  AMN (107205300): protein amnionless [K18259]
  LMBRD1 (107202178): probable lysosomal cobalamin transporter isoform X1 [K14617]
  ABCD4 (107205890): ATP-binding cassette sub-family D member 4 isoform X1 [K05678; EC 7.6.2.8]
  MMACHC (107208008): methylmalonic aciduria and homocystinuria type C protein [K14618; EC 1.16.1.6, 2.5.1.151]
  ABCC1 (107211108): multidrug resistance-associated protein 1 isoform X1 [K05665; EC 7.6.2.3]
  TCN2 (107211886): transcobalamin-2 [K14619]
  107208743: thiamine transporter 2-like isoform X2 [K14610]
  107208744: thiamine transporter 2-like [K14610]
  SLC19A2 (107211633): thiamine transporter 1 [K14610]
  SLC52A3 (107213120): solute carrier family 52, riboflavin transporter, member 3 [K14620]
  BTD (107199918): biotinidase [K01435; EC 3.5.1.12]
  SLC5A6 (107198692): sodium-dependent multivitamin transporter isoform X1 [K14386]
  107204496: solute carrier family 23 member 1-like isoform X2 [K14611]
  SLC23A1 (107210918): solute carrier family 23 member 1 isoform X1 [K14611]
  107211745: putative N-acetylated-alpha-linked acidic dipeptidase [K14592; EC 3.4.17.21]
  SLC46A1 (107212768): proton-coupled folate transporter [K14613]
  SLC19A1 (107207266): reduced folate transporter [K14609]
  SCARB1 (107211643): scavenger receptor class B member 1 isoform X1 [K13885]
  107207153: inactive pancreatic lipase-related protein 1-like [K14073; EC 3.1.1.3]
  PLB1 (107202552): phospholipase B1, membrane-associated isoform X1 [K14621; EC 3.1.1.4, 3.1.1.5]
  RBP2 (107208553): retinol-binding protein 2 [K14622]
  LRAT (107202673): lecithin retinol acyltransferase [K00678; EC 2.3.1.135]
  APOB (107202091): LOW QUALITY PROTEIN: apolipoprotein B-100 [K14462]
  APOA4 (107214445): apolipoprotein A-IV [K08760]
  APOA1 (107214448): apolipoprotein A-I [K08757]
